Fatty acid biosynthesis in Puccinia sorghi

Class: Lipid metabolism. Proteins placed by automatic annotation (unreviewed entries).

Member: very-long-chain (3R)-3-hydroxyacyl-CoA dehydratase (EC 4.2.1.134). Genes: VP01_1496g8 (A0A0L6VJS8)
  a very-long-chain (3R)-3-hydroxyacyl-CoA = a very-long-chain (2E)-enoyl-CoA + H2O [RHEA:45812]
